Pentose phosphate pathway in Dietzia cinnamea P4
Subsystem of AGORA2 Dietzia cinnamea P4, a genome-scale metabolic model of Dietzia cinnamea P4, version 2.01. It holds 16 reactions and 16 genes.

- 2-deoxy-D-ribose 5-phosphate(2-) ⇌ Acetaldehyde + Glyceraldehyde 3-phosphate in the cytosol. 2-Deoxy-D-ribose-5-phosphate acetaldehyde-lyase (EC 4.1.2.4), encoded by g.28335.CDS.1574.
- Glyceraldehyde 3-phosphate + Sedoheptulose 7-phosphate ⇌ D-Erythrose 4-phosphate + D-Fructose 6-phosphate in the cytosol. Transaldolase (EC 2.2.1.2), encoded by 910954.3.1123_41.peg.
- Sedoheptulose 1,7-bisphosphate ⇌ Dihydroxyacetone phosphate + D-Erythrose 4-phosphate in the cytosol. Sedoheptulose 1,7-bisphosphate D-glyceraldehyde-3-phosphate-lyase (EC 4.1.2.13), encoded by g.28335.CDS.51.
- D-Erythrose 4-phosphate + D-xylulose 5-phosphate(2-) ⇌ D-Fructose 6-phosphate + Glyceraldehyde 3-phosphate in the cytosol. Transketolase (EC 2.2.1.1), encoded by 910954.3.1122_42.peg.
- alpha-D-Ribose 5-phosphate + D-xylulose 5-phosphate(2-) ⇌ Glyceraldehyde 3-phosphate + Sedoheptulose 7-phosphate in the cytosol. Transketolase (EC 2.2.1.1), encoded by 910954.3.1122_42.peg.
- ATP + Sedoheptulose 7-phosphate → ADP + H+ + Sedoheptulose 1,7-bisphosphate in the cytosol. ATPSedoheptulose 7-phosphate 1-phosphotransferase (EC 2.7.1.11), encoded by g.28335.CDS.3226.
- beta-D-glucose 6-phosphate + NADP+ ⇌ 6-phospho-D-glucono-1,5-lactone + H+ + NADPH in the cytosol. beta-D-Glucose-6-phosphateNADP+ 1-oxoreductase (EC 1.1.1.49), encoded by 910954.3.1124_46.peg or 910954.3.1777_46.peg.
- D-Glucose 6-phosphate + NADP+ ⇌ 6-phospho-D-glucono-1,5-lactone + H+ + NADPH in the cytosol. Glucose 6-Phosphate Dehydrogenase (EC 1.1.1.363, 1.1.1.49), encoded by 910954.3.1124_46.peg or 910954.3.1777_46.peg.
- 6-phospho-D-glucono-1,5-lactone + H2O → 6-Phospho-D-gluconate + H+ in the cytosol. 6-Phosphogluconolactonase (EC 3.1.1.31), encoded by 910954.3.1126_31.peg.
- 6-Phospho-D-gluconate + NADP+ → CO2 + NADPH + D-ribulose 5-phosphate(2-) in the cytosol. Phosphogluconate Dehydrogenase (EC 1.1.1.351, 1.1.1.44), encoded by 910954.3.1198_18.peg.
- D-ribulose 5-phosphate(2-) ⇌ D-xylulose 5-phosphate(2-) in the cytosol. Ribulose 5-Phosphate 3-Epimerase (EC 5.1.3.1), encoded by g.28335.CDS.1009 or g.28335.CDS.2676.
- alpha-D-Ribose 5-phosphate ⇌ D-ribulose 5-phosphate(2-) in the cytosol. Ribose-5-Phosphate Isomerase (EC 5.3.1.6), encoded by 910954.3.274_40.peg.
- ATP + D-gluconate → 6-Phospho-D-gluconate + ADP + H+ in the cytosol. gluconokinase (EC 2.7.1.12), encoded by g.28335.CDS.1865 or g.28335.CDS.1865.
- alpha-D-Ribose 1-phosphate ⇌ alpha-D-Ribose 5-phosphate in the cytosol. Phosphopentomutase (EC 5.4.2.-, 5.4.2.2, 5.4.2.7), encoded by g.28335.CDS.927.
- ATP + alpha-D-Ribose 5-phosphate ⇌ AMP + H+ + 5-Phospho-alpha-D-ribose 1-diphosphate in the cytosol. Phosphoribosylpyrophosphate Synthetase (EC 2.7.6.1), encoded by g.28335.CDS.1675.
- ATP + D-ribulose → ADP + H+ + D-ribulose 5-phosphate(2-) in the cytosol. D-Ribulokinase (EC 2.7.1.47), encoded by g.28335.CDS.75.

Genes: g.28335.CDS.1574, g.28335.CDS.51, 910954.3.1124_46.peg, 910954.3.1777_46.peg, 910954.3.1198_18.peg, g.28335.CDS.1865, g.28335.CDS.3226, 910954.3.1126_31.peg, g.28335.CDS.927, g.28335.CDS.1675, g.28335.CDS.75, g.28335.CDS.1009, g.28335.CDS.2676, 910954.3.274_40.peg, 910954.3.1123_41.peg, 910954.3.1122_42.peg